Organism: Solidesulfovibrio aerotolerans. Proteins placed by automatic annotation (unreviewed entries).

Sub-pathway: dimethylallyl diphosphate from (2E)-4-hydroxy-3-methylbutenyl diphosphate
Step 1 of 1: 4-hydroxy-3-methylbut-2-enyl diphosphate reductase (EC 1.17.7.4). Genes: ispH (GTA51_02940, A0A7C9MTS7)
  isopentenyl diphosphate + 2 oxidized [2Fe-2S]-[ferredoxin] + H2O = (2E)-4-hydroxy-3-methylbut-2-enyl diphosphate + 2 reduced [2Fe-2S]-[ferredoxin] + 2 H(+) [RHEA:24488]
  dimethylallyl diphosphate + 2 oxidized [2Fe-2S]-[ferredoxin] + H2O = (2E)-4-hydroxy-3-methylbut-2-enyl diphosphate + 2 reduced [2Fe-2S]-[ferredoxin] + 2 H(+) [RHEA:24825]

Pathway: dimethylallyl diphosphate biosynthesis (isoprenoid biosynthesis) in Solidesulfovibrio aerotolerans.
